A KEGG organism pathway
Organism: Romboutsia ilealis (Prokaryotes > Bacteria > Clostridia > Romboutsia)
Projected from a reference pathway through KEGG orthologs, so not all of it need apply to this organism.
Only part of this genome's gene assignments is listed here.

[Genes]
CRIB_1642: N-acetylmuramoyl-L-alanine amidase [K01448; EC 3.5.1.28]
CRIB_665: N-acetylmuramoyl-L-alanine amidase [K01448; EC 3.5.1.28]
CRIB_1361: multidrug efflux pump [K18138]

This pathway is Cationic antimicrobial peptide (CAMP) resistance - Romboutsia ilealis.
KEGG pathway ril01503
Class: Human Diseases > Drug resistance: antimicrobial
